A KEGG organism pathway
Organism: Cuniculiplasma divulgatum (Prokaryotes > Archaea > Thermoplasmatota > Cuniculiplasma)
The steps and any description are KEGG's general ones. This genome's genes are matched to them by orthology.

Reactions
- 2-Maleylacetate => 3-Oxoadipate. 3-Oxoadipate + NAD+ <=> 2-Maleylacetate + NADH + H+ (R02988, EC 1.3.1.32). Catalysed by maleylacetate reductase: CPM_0796.
- 3-Oxoadipyl-CoA => Succinyl-CoA + Acetyl-CoA. Succinyl-CoA + Acetyl-CoA <=> CoA + 3-Oxoadipyl-CoA (R00829, EC 2.3.1.16). Catalysed by acetyl-CoA acyltransferase: CPM_1816, CPM_1874.
- 2-Maleylacetate => 3-Oxoadipate. 3-Oxoadipate + NADP+ <=> 2-Maleylacetate + NADPH + H+ (R02989, EC 1.3.1.32). Catalysed by maleylacetate reductase: CPM_0796.
- 3-Oxopimeloyl-CoA => Glutaryl-CoA. 3-Oxopimeloyl-CoA + CoA <=> Glutaryl-CoA + Acetyl-CoA (R05586, EC 2.3.1.16). Catalysed by acetyl-CoA acyltransferase: CPM_1816, CPM_1874.
- (S)-3-Hydroxybutanoyl-CoA => Acetoacetyl-CoA. (S)-3-Hydroxybutanoyl-CoA + NADP+ <=> Acetoacetyl-CoA + NADPH + H+ (R01976, EC 1.1.1.157). Catalysed by 3-hydroxybutyryl-CoA dehydrogenase: CPM_0579, CPM_0853.
- Acetoacetyl-CoA => Acetyl-CoA. 2 Acetyl-CoA <=> CoA + Acetoacetyl-CoA (R00238, EC 2.3.1.16, 2.3.1.9). Catalysed by acetyl-CoA C-acetyltransferase: CPM_0195, CPM_0852, CPM_1362; acetyl-CoA acyltransferase: CPM_1816, CPM_1874.

This pathway is Benzoate degradation - Cuniculiplasma divulgatum.
KEGG pathway cdiv00362
Class: Metabolism > Xenobiotics biodegradation and metabolism
